Free fatty acids regulate insulin secretion

Organism: Mus musculus
Source: Reactome R-MMU-400451; GO: positive regulation of insulin secretion (GO:0032024)

Inferred computationally, by protein orthology, from the curated human pathway; names of forms and residue numbers follow that pathway's proteins.

PMID: 18827341, 17130640, 17395749, 18606873, 15047616

Parent pathway: Regulation of insulin secretion
Sub-pathways:
- Fatty Acids bound to GPR40 (FFAR1) regulate insulin secretion
- Intracellular metabolism of fatty acids regulates insulin secretion

Participating genes (sub-pathways included) (10): Acsl3, Acsl4, Cd36, Ffar1, Gna11, Gna14, Gnaq, Plcb1, Plcb2, Plcb3